A KEGG organism pathway
Organism: Acinetobacter wanghuae (Prokaryotes > Bacteria > other Gammaproteobacteria > Acinetobacter)
Genes are placed on KEGG's reference pathway by orthology. The organism may not use every step.

Reaction sequence 1 (genes listed for only part of it):
Step 1: Tetrahydrofolate <=> 5,10-Methylenetetrahydrofolate. 5,10-Methylenetetrahydrofolate + Glycine + H2O <=> Tetrahydrofolate + L-Serine (R00945, EC 2.1.2.1). Catalysed by glycine hydroxymethyltransferase: GFH30_08445.
Step 2: 5,10-Methylenetetrahydrofolate <=> 5,10-Methenyltetrahydrofolate. 5,10-Methylenetetrahydrofolate + NADP+ <=> 5,10-Methenyltetrahydrofolate + NADPH (R01220, EC 1.5.1.5). Catalysed by methylenetetrahydrofolate dehydrogenase (NADP+) / methenyltetrahydrofolate cyclohydrolase: folD (GFH30_03975).
Step 3: 5,10-Methenyltetrahydrofolate <=> 10-Formyltetrahydrofolate. 5,10-Methenyltetrahydrofolate + H2O <=> 10-Formyltetrahydrofolate + H+ (R01655, EC 3.5.4.9). Catalysed by methylenetetrahydrofolate dehydrogenase (NADP+) / methenyltetrahydrofolate cyclohydrolase: folD.
Step 4: 10-Formyltetrahydrofolate <=> Tetrahydrofolate. Reaction R00943. No gene is listed for this step.

Further reactions:
- 5-Methyltetrahydrofolate <=> Tetrahydrofolate. 5-Methyltetrahydrofolate + L-Homocysteine <=> Tetrahydrofolate + L-Methionine (R00946, EC 2.1.1.13). Catalysed by 5-methyltetrahydrofolate--homocysteine methyltransferase: metH (GFH30_03665).
- 5,10-Methylenetetrahydrofolate <=> Dihydrofolate. dUMP + 5,10-Methylenetetrahydrofolate <=> Dihydrofolate + dTMP (R02101, EC 2.1.1.45). Catalysed by thymidylate synthase: thyA (GFH30_02010).
- Dihydrofolate <=> Tetrahydrofolate. Tetrahydrofolate + NAD+ <=> Dihydrofolate + NADH + H+ (R00936, EC 1.5.1.3). Catalysed by dihydrofolate reductase: GFH30_02005.
- Dihydrofolate <=> Tetrahydrofolate. Tetrahydrofolate + NADP+ <=> Dihydrofolate + NADPH + H+ (R00939, EC 1.5.1.3). Catalysed by dihydrofolate reductase: GFH30_02005.
- 5,10-Methylenetetrahydrofolate => 5-Methyltetrahydrofolate. 5-Methyltetrahydrofolate + NAD+ <=> 5,10-Methylenetetrahydrofolate + NADH + H+ (R07168, EC 1.5.1.54). Catalysed by methylenetetrahydrofolate reductase (NADH): GFH30_08540, metF (GFH30_09200).
- Folinic acid => 5,10-Methenyltetrahydrofolate. ATP + Folinic acid + H+ <=> ADP + Orthophosphate + 5,10-Methenyltetrahydrofolate (R02301, EC 6.3.3.2). Catalysed by 5-formyltetrahydrofolate cyclo-ligase: GFH30_04125.
- 5,10-Methenyltetrahydrofolate => Tetrahydrofolate. 5'-Phosphoribosylglycinamide + 5,10-Methenyltetrahydrofolate + H2O <=> 5'-Phosphoribosyl-N-formylglycinamide + Tetrahydrofolate (R04326, EC 2.1.2.2). Catalysed by phosphoribosylglycinamide formyltransferase 1: GFH30_09015.
- 10-Formyltetrahydrofolate => Tetrahydrofolate. 10-Formyltetrahydrofolate + H2O <=> Formate + Tetrahydrofolate (R00944, EC 3.5.1.10). Catalysed by formyltetrahydrofolate deformylase: purU (GFH30_01970).
- 10-Formyltetrahydrofolate => Tetrahydrofolate. L-Methionyl-tRNA + 10-Formyltetrahydrofolate <=> Tetrahydrofolate + N-Formylmethionyl-tRNA (R03940, EC 2.1.2.9). Catalysed by methionyl-tRNA formyltransferase: GFH30_13075.
- 10-Formyltetrahydrofolate <=> Tetrahydrofolate. 10-Formyltetrahydrofolate + 5'-Phosphoribosylglycinamide <=> Tetrahydrofolate + 5'-Phosphoribosyl-N-formylglycinamide (R04325, EC 2.1.2.2). Catalysed by phosphoribosylglycinamide formyltransferase 1: GFH30_09015.
- 10-Formyltetrahydrofolate <=> Tetrahydrofolate. 10-Formyltetrahydrofolate + 1-(5'-Phosphoribosyl)-5-amino-4-imidazolecarboxamide <=> Tetrahydrofolate + 1-(5'-Phosphoribosyl)-5-formamido-4-imidazolecarboxamide (R04560, EC 2.1.2.3). Catalysed by phosphoribosylaminoimidazolecarboxamide formyltransferase / IMP cyclohydrolase: purH (GFH30_05675).
- Folate => Tetrahydrofolate. Tetrahydrofolate + 2 NAD+ <=> Folate + 2 NADH + 2 H+ (R00937, EC 1.5.1.3). Catalysed by dihydrofolate reductase: GFH30_02005.
- Folate => Tetrahydrofolate. Tetrahydrofolate + 2 NADP+ <=> Folate + 2 NADPH + 2 H+ (R00940, EC 1.5.1.3). Catalysed by dihydrofolate reductase: GFH30_02005.
- Folate <=> Dihydrofolate. Dihydrofolate + NAD+ <=> Folate + NADH + H+ (R02235, EC 1.5.1.3). Catalysed by dihydrofolate reductase: GFH30_02005.
- Folate <=> Dihydrofolate. Dihydrofolate + NADP+ <=> Folate + NADPH + H+ (R02236, EC 1.5.1.3). Catalysed by dihydrofolate reductase: GFH30_02005.

This pathway is One carbon pool by folate - Acinetobacter wanghuae.
KEGG pathway awg00670
Class: Metabolism > Metabolism of cofactors and vitamins
